MapMan bin: Vesicle trafficking > post-Golgi trafficking > clathrin coated vesicle (CCV) machinery > TPLATE cargo co-adaptor complex > component LOLITA
Species: Panicum hallii
Database: MapMan bin assignment (PLAZA 5.0)
Identifier: 22.3.1.7.3
Parent bin: Vesicle trafficking > post-Golgi trafficking > clathrin coated vesicle (CCV) machinery > TPLATE cargo co-adaptor complex

Genes assigned to this bin (1):
- Pahal.9G004800
